EMBL GEMs Nostoc piscinale CENA21: Phosphate and sulfur
Organism: Nostoc piscinale CENA21
7 reactions and 1 gene.
The model file names no subsystems; reactions are grouped by the subsystem or pathway that their identifiers have in BiGG, VMH, KEGG or MetaCyc, so a group may be only a fragment of its pathway.

1. FMN dependent monooxygenase  ethanesulfonate (FDMO1)
   O2 + Ethanesulfonate + Flavin mononucleotide reduced => Acetaldehyde + FMN + H+ + H2O + Sulfite  (cytosol)
   Genes: WP_062297898.1

2. FmnRD dependent monooxygenase  methanesulfonate (FDMO_1)
   Methanesulfonate + O2 + Flavin mononucleotide reduced => Formaldehyde + FMN + H+ + H2O + Sulfite  (cytosol)
   Genes: WP_062297898.1

3. FMN dependent monooxygenase  butanesulfonate (FDMO2_1)
   O2 + Butanesulfonate + Flavin mononucleotide reduced => Butanal + FMN + H+ + H2O + Sulfite  (cytosol)
   Genes: WP_062297898.1

4. FMN dependent monooxygenase  hexanesulfonate (FDMO3_1)
   O2 + Flavin mononucleotide reduced + Hexanesulfonate => FMN + H+ + H2O + Sulfite + Hexanal  (cytosol)
   Genes: WP_062297898.1

5. FMN dependent monooxygenase  taurine (FDMO4_1)
   O2 + Taurine + Flavin mononucleotide reduced => FMN + H+ + H2O + Sulfite + Aminoacetaldehyde  (cytosol)
   Genes: WP_062297898.1

6. FMN dependent monooxygenase  sulfoacetate (FDMO5_1)
   O2 + Flavin mononucleotide reduced + Sulfoacetate => FMN + Glyoxylate + H+ + H2O + Sulfite  (cytosol)
   Genes: WP_062297898.1

7. FMN dependent monooxygenase  isethionate (FDMO6_1)
   O2 + Flavin mononucleotide reduced + Isethionate => FMN + Glycolaldehyde + H+ + H2O + Sulfite  (cytosol)
   Genes: WP_062297898.1